Polypeptide chain elongation in Mycobacterium intracellulare ATCC 13950

Class: Protein biosynthesis. Proteins placed by automatic annotation (unreviewed entries).

Other members. Genes: efp (OCU_32440, H8ITB2)
